EMBL GEMs Deinococcus pimensis DSM 21231: Fatty Acid Degradation
Organism: Deinococcus pimensis DSM 21231
3 reactions and 6 genes.
The model file names no subsystems; reactions are grouped by the subsystem or pathway that their identifiers have in BiGG, VMH, KEGG or MetaCyc, so a group may be only a fragment of its pathway.

1. Acyl-CoA dehydrogenase (butanoyl-CoA) (ACOAD1), EC 1.3.99.2
   Crotonoyl-CoA + H+ + NADH => Butanoyl-CoA + NAD+  (cytosol)
   Genes: WP_027480458.1 or WP_027480488.1 or WP_045234081.1 or WP_045234115.1

2. Acyl-CoA dehydrogenase (hexanoyl-CoA) (ACOAD2), EC 1.3.1.44
   H+ + Trans-Hex-2-enoyl-CoA + NADH => Hexanoyl-CoA (n-C6:0CoA) + NAD+  (cytosol)
   Genes: WP_027480488.1

3. Fatty acid  CoA ligase  tetradecanoate (FACOAL140)
   ATP + CoA + Tetradecanoate (n-C14:0) => AMP + Diphosphate + Tetradecanoyl-CoA (n-C14:0CoA)  (cytosol)
   Genes: WP_045234580.1 or WP_045234729.1